One subsystem of EMBL GEMs Desulfonatronum lacustre DSM 10312, a genome-scale metabolic model of Desulfonatronum lacustre DSM 10312: 14 reactions and 14 genes.
The model file names no subsystems; reactions are grouped by the subsystem or pathway that their identifiers have in BiGG, VMH, KEGG or MetaCyc, so a group may be only a fragment of its pathway.

1. FORGLUIH, EC 3.5.3.13
   2 H+ + H2O + N-Formimidoyl-L-glutamate → Ammonia + N-Formyl-L-glutamate  (cytosol)

2. N-Formyl-L-glutamate amidohydrolase, EC 3.5.1.68
   H2O + N-Formyl-L-glutamate → Formate + L-Glutamate + 2 H+  (cytosol)

3. Histidinol-phosphate transaminase, EC 2.6.1.9
   L-Glutamate + 3-(Imidazol-4-yl)-2-oxopropyl phosphate → 2-Oxoglutarate + L-Histidinol phosphate  (cytosol)
   Genes: WP_035261745.1

4. Histidinol-phosphatase, EC 3.1.3.15
   H2O + L-Histidinol phosphate → L-Histidinol + Phosphate  (cytosol)
   Genes: WP_028571492.1 or WP_028572247.1 or WP_035261487.1

5. Histidinol dehydrogenase, EC 1.1.1.23
   H2O + L-Histidinol + 2 NAD+ → 3 H+ + L-Histidine + 2 NADH  (cytosol)
   Genes: WP_028572727.1 or WP_084032174.1

6. Histidase r, EC 4.3.1.3
   L-Histidine → Ammonium + Urocanate  (cytosol)
   Genes: WP_084032065.1

7. Urocanase, EC 4.2.1.49
   H2O + Urocanate → 4-Imidazolone-5-propanoate  (cytosol)

8. Phosphoribosylpyrophosphate synthetase, EC 2.7.6.1
   ATP + Alpha-D-Ribose 5-phosphate ⇌ AMP + H+ + 5-Phospho-alpha-D-ribose 1-diphosphate  (cytosol)
   Genes: WP_028572083.1 or WP_028572512.1

9. ATP phosphoribosyltransferase, EC 2.4.2.17
   ATP + 5-Phospho-alpha-D-ribose 1-diphosphate → Diphosphate + 1-(5-Phosphoribosyl)-ATP  (cytosol)
   Genes: WP_028572380.1

10. Phosphoribosyl-ATP pyrophosphatase, EC 3.6.1.31
   H2O + 1-(5-Phosphoribosyl)-ATP → H+ + Diphosphate + 1-(5-Phosphoribosyl)-AMP  (cytosol)
   Genes: WP_035261686.1

11. Phosphoribosyl-AMP cyclohydrolase, EC 3.5.4.19
   H2O + 1-(5-Phosphoribosyl)-AMP → 1-(5-Phosphoribosyl)-5-[(5-phosphoribosylamino)methylideneamino]imidazole-4-carboxamide  (cytosol)
   Genes: WP_035261686.1

12. 1-(5-phosphoribosyl)-5-[(5-phosphoribosylamino)methylideneamino)imidazole-4-carboxamide isomerase, EC 5.3.1.16
   1-(5-Phosphoribosyl)-5-[(5-phosphoribosylamino)methylideneamino]imidazole-4-carboxamide ⇌ 5-[(5-phospho-1-deoxyribulos-1-ylamino)methylideneamino]-1-(5-phosphoribosyl)imidazole-4-carboxamide  (cytosol)
   Genes: WP_028572246.1

13. Imidazole-glycerol-3-phosphate synthase, EC 4.1.3.-
   L-Glutamine + 5-[(5-phospho-1-deoxyribulos-1-ylamino)methylideneamino]-1-(5-phosphoribosyl)imidazole-4-carboxamide → 5-Amino-1-(5-Phospho-D-ribosyl)imidazole-4-carboxamide + D-erythro-1-(Imidazol-4-yl)glycerol 3-phosphate + L-Glutamate + H+  (cytosol)
   Genes: WP_028573082.1 or WP_028573083.1 or (WP_028573082.1 and WP_028573083.1)

14. Imidazoleglycerol-phosphate dehydratase, EC 4.2.1.19
   D-erythro-1-(Imidazol-4-yl)glycerol 3-phosphate → H2O + 3-(Imidazol-4-yl)-2-oxopropyl phosphate  (cytosol)
   Genes: WP_028572247.1

Subsystem: Histidine metabolism